Glycerol degradation via glycerol kinase pathway in Pseudomonas simiae

Class: Polyol metabolism. Proteins placed by automatic annotation (unreviewed entries).

Sub-pathway: sn-glycerol 3-phosphate from glycerol
Step 1 of 1: glycerol kinase (EC 2.7.1.30). Genes: glpK (PS417_05575, A0A1N7UGR9)
  glycerol + ATP = sn-glycerol 3-phosphate + ADP + H(+) [RHEA:21644]
